Regulon: Sopen08g015840 targets
Species: Solanum pennellii
Database: PlantRegMap
Method: promoter scan with the factor's binding motif, no further support

Genes with the motif in their promoter (646):
Sopen01g052570, Sopen05g001030, Sopen08g012490, Sopen01g035470, Sopen07g020170, Sopen10g007770, Sopen03g037570, Sopen08g024570, Sopen01g012370, Sopen03g040870, Sopen06g019450, Sopen04g013980, Sopen11g021020, Sopen11g026000, Sopen07g034680, Sopen08g022560, Sopen06g022410, Sopen02g021110, Sopen12g034950, Sopen09g013040, Sopen07g005890, Sopen00g005110, Sopen09g013030, Sopen03g041410, Sopen09g035340,
Sopen03g017080, Sopen05g026200, Sopen09g006810, Sopen03g038300, Sopen07g023450, Sopen04g033510, Sopen11g006110, Sopen12g021180, Sopen02g018470, Sopen09g027090, Sopen06g030770, Sopen12g008830, Sopen04g031050, Sopen11g026190, Sopen10g016560, Sopen10g001970, Sopen02g012010, Sopen05g020260, Sopen03g032770, Sopen02g027180, Sopen09g029270, Sopen07g005930, Sopen09g018170, Sopen11g023690, Sopen10g011130,
Sopen06g030540, Sopen10g015160, Sopen01g048250, Sopen09g009230, Sopen02g004560, Sopen04g006270, Sopen10g027390, Sopen10g015580, Sopen11g009890, Sopen02g009090, Sopen01g006640, Sopen02g025510, Sopen01g037340, Sopen05g009730, Sopen02g005290, Sopen03g003460, Sopen02g025360, Sopen04g015320, Sopen11g022960, Sopen12g007780, Sopen07g023980, Sopen11g008970, Sopen01g035440, Sopen10g007670, Sopen06g033930,
Sopen05g001900, Sopen09g001640, Sopen03g018230, Sopen03g029800, Sopen11g029950, Sopen04g009370, Sopen09g009460, Sopen01g028940, Sopen02g021590, Sopen02g003080, Sopen10g002320, Sopen11g018140, Sopen01g051750, Sopen07g018400, Sopen11g022290, Sopen11g017700, Sopen07g015010, Sopen06g005880, Sopen10g013210, Sopen02g029660, Sopen02g022670, Sopen09g035040, Sopen08g031360, Sopen07g025320, Sopen01g047010,
Sopen04g017470, Sopen10g023790, Sopen01g004470, Sopen06g034540, Sopen09g022610, Sopen01g041920, Sopen09g012290, Sopen00g002230, Sopen05g023130, Sopen03g039450, Sopen02g027020, Sopen03g023610, Sopen11g015690, Sopen02g016790, Sopen12g002080, Sopen07g008330, Sopen01g018310, Sopen05g017680, Sopen04g025690, Sopen09g035000, Sopen07g034010, Sopen03g039220, Sopen12g011160, Sopen10g021680, Sopen01g049630,
Sopen03g023400, Sopen10g007190, Sopen07g023070, Sopen07g019290, Sopen06g030750, Sopen05g009350, Sopen09g031730, Sopen04g034410, Sopen03g024630, Sopen11g019490, Sopen03g040480, Sopen07g031710, Sopen03g037960, Sopen03g040190, Sopen10g007420, Sopen11g011910, Sopen06g008380, Sopen08g011720, Sopen06g025620, Sopen09g024810, Sopen06g028040, Sopen03g034260, Sopen03g004700, Sopen01g052290, Sopen05g032960,
Sopen07g022760, Sopen04g010400, Sopen08g006810, Sopen08g001190, Sopen01g014940, Sopen03g003930, Sopen04g028650, Sopen07g020960, Sopen02g011350, Sopen10g004370, Sopen06g004790, Sopen10g034040, Sopen01g043230, Sopen04g017780, Sopen00g009950, Sopen01g027530, Sopen12g027430, Sopen05g034040, Sopen08g002810, Sopen07g020080, Sopen01g024260, Sopen10g010310, Sopen09g030360, Sopen00g001040, Sopen04g024550,
Sopen04g018380, Sopen10g031730, Sopen02g035460, Sopen04g024050, Sopen02g003280, Sopen10g016510, Sopen01g019520, Sopen11g004700, Sopen09g028540, Sopen03g032160, Sopen12g011360, Sopen06g010400, Sopen06g007900, Sopen12g031550, Sopen05g013190, Sopen03g034030, Sopen12g016250, Sopen03g023440, Sopen09g019080, Sopen07g026250, Sopen01g045800, Sopen03g035680, Sopen06g001240, Sopen03g030690, Sopen04g035160,
Sopen10g017380, Sopen11g012730, Sopen02g004570, Sopen04g006180, Sopen04g031620, Sopen06g015560, Sopen04g013320, Sopen04g032120, Sopen09g026550, Sopen03g035020, Sopen01g039320, Sopen02g026690, Sopen04g026600, Sopen10g008740, Sopen05g009300, Sopen04g034150, Sopen08g021390, Sopen03g010940, Sopen01g037240, Sopen09g025480, Sopen10g036000, Sopen08g020490, Sopen01g049300, Sopen12g005100, Sopen12g022920,
Sopen08g002130, Sopen02g028040, Sopen01g029670, Sopen03g001890, Sopen08g027260, Sopen02g036790, Sopen05g012650, Sopen11g017950, Sopen03g024890, Sopen07g018750, Sopen04g029700, Sopen07g008680, Sopen10g033630, Sopen09g017430, Sopen12g013360, Sopen10g015430, Sopen06g020940, Sopen12g007770, Sopen04g003230, Sopen10g014390, Sopen11g021160, Sopen02g037370, Sopen01g002730, Sopen11g012810, Sopen03g031980,
Sopen07g019640, Sopen05g021580, Sopen04g023750, Sopen07g034470, Sopen04g011780, Sopen04g030050, Sopen06g002070, Sopen05g020490, Sopen04g032150, Sopen10g021380, Sopen07g005730, Sopen09g014090, Sopen11g006320, Sopen04g017940, Sopen07g009600, Sopen03g003940, Sopen04g021830, Sopen10g024470, Sopen08g008670, Sopen06g034620, Sopen01g050660, Sopen08g014520, Sopen01g035360, Sopen07g032510, Sopen11g014470,
Sopen04g018730, Sopen10g017660, Sopen08g029790, Sopen12g030550, Sopen08g002820, Sopen09g012170, Sopen04g022460, Sopen10g003580, Sopen11g025450, Sopen10g023180, Sopen08g031590, Sopen00g001780, Sopen03g039960, Sopen07g028920, Sopen04g015410, Sopen03g037070, Sopen10g019380, Sopen10g001490, Sopen03g033210, Sopen00g002650, Sopen08g025920, Sopen04g034970, Sopen10g019590, Sopen02g038010, Sopen05g028660,
Sopen08g012000, Sopen12g007360, Sopen01g050750, Sopen01g040690, Sopen06g022160, Sopen11g019030, Sopen00g009760, Sopen04g031550, Sopen05g027000, Sopen10g024810, Sopen05g027650, Sopen01g039610, Sopen09g001980, Sopen05g021560, Sopen06g020480, Sopen05g012310, Sopen02g002370, Sopen04g012020, Sopen01g010870, Sopen11g024780, Sopen06g010810, Sopen00g002720, Sopen11g014410, Sopen12g003920, Sopen12g018470,
Sopen01g011610, Sopen07g018570, Sopen03g033230, Sopen02g023010, Sopen01g034640, Sopen06g027770, Sopen10g007780, Sopen04g005470, Sopen04g022250, Sopen06g001030, Sopen08g028860, Sopen12g023880, Sopen12g024420, Sopen00g001600, Sopen03g002470, Sopen05g002750, Sopen06g009070, Sopen11g001910, Sopen01g030140, Sopen12g014740, Sopen06g013670, Sopen05g019370, Sopen06g018970, Sopen02g036280, Sopen03g002620,
Sopen01g017670, Sopen11g023080, Sopen06g035890, Sopen07g011610, Sopen11g006310, Sopen03g032970, Sopen08g029050, Sopen04g025930, Sopen11g001090, Sopen02g022960, Sopen12g031310, Sopen02g034360, Sopen07g015070, Sopen02g035920, Sopen05g002330, Sopen00g002690, Sopen01g052360, Sopen04g027640, Sopen09g006540, Sopen09g027800, Sopen06g027560, Sopen05g017990, Sopen12g028910, Sopen12g032900, Sopen05g028230,
Sopen03g022140, Sopen03g032080, Sopen10g025980, Sopen02g014370, Sopen07g012220, Sopen10g003560, Sopen04g019390, Sopen10g028420, Sopen04g031870, Sopen06g005890, Sopen10g015350, Sopen03g028090, Sopen06g030800, Sopen10g016570, Sopen11g009420, Sopen01g022080, Sopen06g005570, Sopen12g027240, Sopen01g028930, Sopen04g006920, Sopen11g012090, Sopen00g013110, Sopen02g031610, Sopen06g013030, Sopen02g016340,
Sopen08g015670, Sopen08g006180, Sopen12g002110, Sopen10g017420, Sopen09g016350, Sopen11g021840, Sopen05g016990, Sopen03g030250, Sopen07g033300, Sopen11g016760, Sopen05g010570, Sopen07g019480, Sopen07g018920, Sopen07g004100, Sopen04g025750, Sopen07g009730, Sopen07g032630, Sopen05g002740, Sopen01g047740, Sopen08g010380, Sopen08g011360, Sopen03g040850, Sopen02g020270, Sopen03g018790, Sopen04g001290,
Sopen02g004320, Sopen03g033540, Sopen09g022650, Sopen03g013730, Sopen09g024130, Sopen02g023530, Sopen03g012840, Sopen02g034040, Sopen10g026410, Sopen07g011320, Sopen05g034850, Sopen08g004220, Sopen07g020580, Sopen01g005710, Sopen12g025840, Sopen05g008560, Sopen09g012690, Sopen05g012660, Sopen04g030990, Sopen05g018710, Sopen03g001010, Sopen06g013430, Sopen07g001480, Sopen02g036720, Sopen03g036470,
Sopen08g017160, Sopen01g029550, Sopen04g026310, Sopen10g030480, Sopen07g023510, Sopen12g016450, Sopen02g027890, Sopen11g023680, Sopen10g003520, Sopen12g008870, Sopen07g026640, Sopen04g030070, Sopen02g028580, Sopen08g027610, Sopen11g011590, Sopen08g014540, Sopen05g015110, Sopen07g008020, Sopen01g004820, Sopen01g003570, Sopen07g032810, Sopen10g009180, Sopen04g021850, Sopen07g011840, Sopen03g034590,
Sopen06g007850, Sopen08g002800, Sopen01g044780, Sopen09g021370, Sopen03g041740, Sopen02g019720, Sopen10g009730, Sopen05g017000, Sopen04g006280, Sopen07g008340, Sopen10g006660, Sopen07g029640, Sopen11g003540, Sopen04g019360, Sopen03g014290, Sopen06g031890, Sopen01g043640, Sopen12g015560, Sopen08g020660, Sopen01g032570, Sopen06g008810, Sopen11g003150, Sopen03g019960, Sopen11g017540, Sopen03g003470,
Sopen09g020060, Sopen06g026790, Sopen03g007140, Sopen04g013620, Sopen01g012870, Sopen04g022850, Sopen12g030000, Sopen10g009210, Sopen03g038180, Sopen03g006770, Sopen02g018990, Sopen03g027520, Sopen01g003750, Sopen06g001550, Sopen04g018530, Sopen01g049640, Sopen02g038240, Sopen10g016390, Sopen03g022660, Sopen04g036540, Sopen09g012120, Sopen10g010400, Sopen03g021510, Sopen08g018890, Sopen06g029440,
Sopen08g009400, Sopen07g002780, Sopen02g006020, Sopen00g012400, Sopen02g020050, Sopen05g001990, Sopen01g045720, Sopen07g033620, Sopen07g017600, Sopen10g010380, Sopen01g050710, Sopen09g009280, Sopen07g008990, Sopen11g018440, Sopen08g027250, Sopen00g013700, Sopen05g019770, Sopen02g029690, Sopen01g038550, Sopen11g002990, Sopen03g003450, Sopen01g005950, Sopen04g003220, Sopen01g022860, Sopen08g020240,
Sopen05g011150, Sopen12g027470, Sopen01g011270, Sopen11g021210, Sopen04g013040, Sopen10g013910, Sopen12g007400, Sopen03g012670, Sopen04g019540, Sopen02g024190, Sopen08g005620, Sopen03g017670, Sopen01g042150, Sopen11g001740, Sopen09g022950, Sopen01g052720, Sopen03g029750, Sopen09g029770, Sopen02g008600, Sopen00g007440, Sopen02g023620, Sopen02g025960, Sopen02g011420, Sopen02g007410, Sopen10g024450,
Sopen10g011210, Sopen05g025540, Sopen04g001040, Sopen03g022850, Sopen05g030850, Sopen10g006530, Sopen06g010280, Sopen05g007470, Sopen05g007180, Sopen08g018580, Sopen09g002690, Sopen08g003220, Sopen05g024040, Sopen10g007730, Sopen02g016440, Sopen10g017330, Sopen08g006970, Sopen10g034430, Sopen08g016520, Sopen03g016130, Sopen01g042760, Sopen01g004310, Sopen04g019450, Sopen01g051910, Sopen11g020240,
Sopen08g018260, Sopen07g025540, Sopen01g051890, Sopen05g012670, Sopen10g007700, Sopen07g005920, Sopen10g014110, Sopen02g029480, Sopen08g025640, Sopen02g028630, Sopen01g046810, Sopen11g006040, Sopen02g023350, Sopen02g004310, Sopen04g024780, Sopen04g024570, Sopen06g012900, Sopen08g024650, Sopen10g010230, Sopen10g021370, Sopen00g002710, Sopen02g016430, Sopen07g034650, Sopen02g026410, Sopen01g042770,
Sopen08g027430, Sopen03g027120, Sopen04g029530, Sopen04g003690, Sopen03g012990, Sopen09g006510, Sopen05g031570, Sopen03g040780, Sopen05g017800, Sopen12g024350, Sopen10g028910, Sopen11g010860, Sopen11g020190, Sopen12g013940, Sopen11g018590, Sopen05g003360, Sopen03g040170, Sopen08g019540, Sopen03g039630, Sopen09g011120, Sopen01g052400
